Thiamine diphosphate biosynthesis in Chryseobacterium taichungense

Class: Cofactor biosynthesis. Proteins placed by automatic annotation (unreviewed entries).

Sub-pathway: thiamine phosphate from 4-amino-2-methyl-5-diphosphomethylpyrimidine and 4-methyl-5-(2-phosphoethyl)-thiazole
Step 1 of 1: thiamine phosphate synthase (EC 2.5.1.3). Genes: thiE (SAMN05421856_106201, A0A1H8B1V3)
  2-(2-carboxy-4-methylthiazol-5-yl)ethyl phosphate + 4-amino-2-methyl-5-(diphosphooxymethyl)pyrimidine + 2 H(+) = thiamine phosphate + CO2 + diphosphate [RHEA:47848]
  2-[(2R,5Z)-2-carboxy-4-methylthiazol-5(2H)-ylidene]ethyl phosphate + 4-amino-2-methyl-5-(diphosphooxymethyl)pyrimidine + 2 H(+) = thiamine phosphate + CO2 + diphosphate [RHEA:47844]
  4-methyl-5-(2-phosphooxyethyl)-thiazole + 4-amino-2-methyl-5-(diphosphooxymethyl)pyrimidine + H(+) = thiamine phosphate + diphosphate [RHEA:22328]

Sub-pathway: thiamine diphosphate from thiamine phosphate
Step 1 of 1: thiamine-phosphate kinase (EC 2.7.4.16). Genes: thiL (SAMN05421856_10646, A0A1H8AU99)
  thiamine phosphate + ATP = thiamine diphosphate + ADP [RHEA:15913]

Not placed at a step:
Member: phosphomethylpyrimidine synthase (EC 4.1.99.17). Genes: thiC (SAMN05421856_106198, A0A1H8B1H9)
  5-amino-1-(5-phospho-beta-D-ribosyl)imidazole + S-adenosyl-L-methionine = 4-amino-2-methyl-5-(phosphooxymethyl)pyrimidine + CO + 5'-deoxyadenosine + formate + L-methionine + 3 H(+) [RHEA:24840]
Member: thiazole synthase (EC 2.8.1.10). Genes: thiG (SAMN05421856_106202, A0A1H8B1S5)
  [ThiS sulfur-carrier protein]-C-terminal-Gly-aminoethanethioate + 2-iminoacetate + 1-deoxy-D-xylulose 5-phosphate = [ThiS sulfur-carrier protein]-C-terminal Gly-Gly + 2-[(2R,5Z)-2-carboxy-4-methylthiazol-5(2H)-ylidene]ethyl phosphate + 2 H2O + H(+) [RHEA:26297]
